A KEGG organism pathway
Organism: Aliarcobacter lanthieri (Prokaryotes > Bacteria > Campylobacterota > Aliarcobacter)
Projected from a reference pathway through KEGG orthologs, so not all of it need apply to this organism.

[Reactions]
- L-Glutamate => L-Glutamyl 5-phosphate. ATP + L-Glutamate <=> ADP + L-Glutamyl 5-phosphate (R00239, EC 2.7.2.11). Catalysed by glutamate 5-kinase: proB (ALANTH_1684).
- L-Glutamyl 5-phosphate => L-Glutamate 5-semialdehyde. L-Glutamate 5-semialdehyde + Orthophosphate + NADP+ <=> L-Glutamyl 5-phosphate + NADPH + H+ (R03313, EC 1.2.1.41). Catalysed by glutamate-5-semialdehyde dehydrogenase: proA (ALANTH_1445).

Name of this pathway: Carbapenem biosynthesis - Aliarcobacter lanthieri
KEGG pathway alan00332
Class: Metabolism > Biosynthesis of other secondary metabolites
